Regulon: Gorai.007G096000 targets
Species: Gossypium raimondii
Database: PlantRegMap
Method: promoter scan with the factor's binding motif, no further support

Genes with the motif in their promoter (352):
Gorai.001G004300 Gorai.001G020300 Gorai.001G038300 Gorai.001G045900 Gorai.001G071300 Gorai.001G075300 Gorai.001G075400 Gorai.001G084500 Gorai.001G113900 Gorai.001G127400 Gorai.001G138600 Gorai.001G153400 Gorai.001G158600 Gorai.001G159500 Gorai.001G177900 Gorai.001G199400 Gorai.001G199600 Gorai.001G199700 Gorai.001G204700 Gorai.001G223200 Gorai.001G229500 Gorai.001G247000 Gorai.001G250800 Gorai.001G255300 Gorai.001G261400
Gorai.001G272700 Gorai.001G274800 Gorai.002G014900 Gorai.002G023900 Gorai.002G037000 Gorai.002G052900 Gorai.002G061000 Gorai.002G072900 Gorai.002G073000 Gorai.002G106100 Gorai.002G107500 Gorai.002G111100 Gorai.002G126800 Gorai.002G128600 Gorai.002G129500 Gorai.002G141600 Gorai.002G166900 Gorai.002G224900 Gorai.002G234400 Gorai.002G242300 Gorai.002G255600 Gorai.002G258000 Gorai.002G259200 Gorai.003G005100 Gorai.003G005300
Gorai.003G025400 Gorai.003G068700 Gorai.003G077300 Gorai.003G080000 Gorai.003G081900 Gorai.003G095200 Gorai.003G110400 Gorai.003G118500 Gorai.003G127500 Gorai.003G141200 Gorai.003G145400 Gorai.003G147300 Gorai.003G155700 Gorai.003G179700 Gorai.003G184400 Gorai.004G015900 Gorai.004G016000 Gorai.004G018300 Gorai.004G020300 Gorai.004G068300 Gorai.004G081700 Gorai.004G083900 Gorai.004G101100 Gorai.004G120800 Gorai.004G130100
Gorai.004G133000 Gorai.004G133700 Gorai.004G135000 Gorai.004G138100 Gorai.004G139500 Gorai.004G143600 Gorai.004G156200 Gorai.004G163600 Gorai.004G171500 Gorai.004G172300 Gorai.004G174200 Gorai.004G178500 Gorai.004G182000 Gorai.004G194000 Gorai.004G200500 Gorai.004G203900 Gorai.004G213400 Gorai.004G234500 Gorai.004G244400 Gorai.004G247300 Gorai.004G251900 Gorai.004G256300 Gorai.004G265500 Gorai.004G276200 Gorai.004G280400
Gorai.004G288200 Gorai.005G003500 Gorai.005G009600 Gorai.005G019000 Gorai.005G023200 Gorai.005G024900 Gorai.005G038800 Gorai.005G050900 Gorai.005G057500 Gorai.005G068100 Gorai.005G085600 Gorai.005G086000 Gorai.005G087000 Gorai.005G087200 Gorai.005G088000 Gorai.005G089700 Gorai.005G094100 Gorai.005G105000 Gorai.005G116700 Gorai.005G124900 Gorai.005G146900 Gorai.005G147200 Gorai.005G148900 Gorai.005G155600 Gorai.005G166400
Gorai.005G171000 Gorai.005G176000 Gorai.005G188000 Gorai.005G188600 Gorai.005G191100 Gorai.005G197300 Gorai.005G211400 Gorai.005G216400 Gorai.005G220800 Gorai.005G223600 Gorai.005G227500 Gorai.005G264200 Gorai.005G269200 Gorai.006G018600 Gorai.006G023600 Gorai.006G065000 Gorai.006G065600 Gorai.006G071300 Gorai.006G071800 Gorai.006G077400 Gorai.006G083500 Gorai.006G087000 Gorai.006G092100 Gorai.006G105100 Gorai.006G107300
Gorai.006G111800 Gorai.006G116800 Gorai.006G122000 Gorai.006G137700 Gorai.006G150500 Gorai.006G155900 Gorai.006G169900 Gorai.006G175600 Gorai.006G187300 Gorai.006G199400 Gorai.006G265400 Gorai.006G270300 Gorai.007G001700 Gorai.007G053000 Gorai.007G053800 Gorai.007G059300 Gorai.007G065900 Gorai.007G090200 Gorai.007G128700 Gorai.007G130800 Gorai.007G135900 Gorai.007G137800 Gorai.007G168000 Gorai.007G183000 Gorai.007G192500
Gorai.007G194300 Gorai.007G234900 Gorai.007G249400 Gorai.007G269600 Gorai.007G269700 Gorai.007G270200 Gorai.007G270600 Gorai.007G276200 Gorai.007G292600 Gorai.007G297600 Gorai.007G301800 Gorai.007G330900 Gorai.007G358700 Gorai.007G378700 Gorai.008G010700 Gorai.008G010900 Gorai.008G058100 Gorai.008G072700 Gorai.008G077000 Gorai.008G079200 Gorai.008G104000 Gorai.008G104900 Gorai.008G145800 Gorai.008G152100 Gorai.008G198700
Gorai.008G207100 Gorai.008G207900 Gorai.008G226300 Gorai.008G277600 Gorai.009G011700 Gorai.009G012100 Gorai.009G013900 Gorai.009G017500 Gorai.009G018900 Gorai.009G058800 Gorai.009G072400 Gorai.009G102300 Gorai.009G106300 Gorai.009G107200 Gorai.009G109400 Gorai.009G123200 Gorai.009G167500 Gorai.009G183900 Gorai.009G184000 Gorai.009G186000 Gorai.009G196600 Gorai.009G211000 Gorai.009G226700 Gorai.009G242100 Gorai.009G261700
Gorai.009G265400 Gorai.009G277200 Gorai.009G279300 Gorai.009G281300 Gorai.009G285500 Gorai.009G286700 Gorai.009G294100 Gorai.009G294400 Gorai.009G303100 Gorai.009G307100 Gorai.009G325400 Gorai.009G327800 Gorai.009G339400 Gorai.009G342000 Gorai.009G350400 Gorai.009G363600 Gorai.009G376000 Gorai.009G378000 Gorai.009G403900 Gorai.009G404500 Gorai.009G416100 Gorai.009G434900 Gorai.009G435300 Gorai.009G438800 Gorai.009G444300
Gorai.010G001100 Gorai.010G008400 Gorai.010G011400 Gorai.010G012600 Gorai.010G016900 Gorai.010G023600 Gorai.010G039800 Gorai.010G045600 Gorai.010G051200 Gorai.010G056000 Gorai.010G063000 Gorai.010G071600 Gorai.010G083000 Gorai.010G100700 Gorai.010G111000 Gorai.010G115800 Gorai.010G132100 Gorai.010G137000 Gorai.010G139200 Gorai.010G139700 Gorai.010G150300 Gorai.010G152500 Gorai.010G161000 Gorai.010G201200 Gorai.010G218000
Gorai.010G222700 Gorai.010G227700 Gorai.010G228500 Gorai.010G238400 Gorai.011G009600 Gorai.011G015600 Gorai.011G029900 Gorai.011G030600 Gorai.011G040800 Gorai.011G047600 Gorai.011G048200 Gorai.011G052900 Gorai.011G091900 Gorai.011G095100 Gorai.011G098100 Gorai.011G124900 Gorai.011G138100 Gorai.011G147200 Gorai.011G148900 Gorai.011G155900 Gorai.011G159200 Gorai.011G164500 Gorai.011G177400 Gorai.011G209300 Gorai.011G222900
Gorai.011G225400 Gorai.011G228500 Gorai.011G236300 Gorai.011G240600 Gorai.011G250500 Gorai.011G257700 Gorai.011G267300 Gorai.011G273700 Gorai.011G276300 Gorai.011G286600 Gorai.011G286900 Gorai.011G288200 Gorai.011G294700 Gorai.012G018800 Gorai.012G028100 Gorai.012G040500 Gorai.012G044900 Gorai.012G047500 Gorai.012G059700 Gorai.012G059800 Gorai.012G066100 Gorai.012G104500 Gorai.012G110900 Gorai.012G128300 Gorai.012G130800
Gorai.012G135900 Gorai.012G139600 Gorai.012G143500 Gorai.012G159900 Gorai.012G168700 Gorai.012G176600 Gorai.012G180200 Gorai.013G010700 Gorai.013G013700 Gorai.013G039400 Gorai.013G043600 Gorai.013G056800 Gorai.013G080500 Gorai.013G094500 Gorai.013G188200 Gorai.013G197500 Gorai.013G205000 Gorai.013G205600 Gorai.013G219000 Gorai.013G219200 Gorai.013G246200 Gorai.013G257000 Gorai.013G257900 Gorai.013G260100 Gorai.013G267900
Gorai.013G268000 Gorai.N016100
